Pathway: Lipopolysaccharide biosynthesis - Ralstonia syzygii subsp. celebesensis
KEGG pathway rsg00540
Organism: Ralstonia syzygii subsp. celebesensis (Prokaryotes > Bacteria > Betaproteobacteria > Ralstonia)
Projected from a reference pathway through KEGG orthologs, so not all of it need apply to this organism.
Only part of this genome's gene assignments is listed here.
Class: Metabolism > Glycan biosynthesis and metabolism

KDO2-lipid A biosynthesis, Raetz pathway, LpxL-LpxM type (module M00060, partly present)
1) UDP-N-acetyl-alpha-D-glucosamine => UDP-3-O-(3-hydroxytetradecanoyl)-N-acetylglucosamine. (3R)-3-Hydroxytetradecanoyl-[acyl-carrier protein] + UDP-N-acetyl-alpha-D-glucosamine <=> Acyl-carrier protein + UDP-3-O-(3-hydroxytetradecanoyl)-N-acetylglucosamine (R04567, EC 2.3.1.129). Catalysed by UDP-N-acetylglucosamine acyltransferase: lpxA (JK151_11410).
2) UDP-3-O-(3-hydroxytetradecanoyl)-N-acetylglucosamine => UDP-3-O-(3-hydroxytetradecanoyl)-D-glucosamine. UDP-3-O-(3-hydroxytetradecanoyl)-N-acetylglucosamine + H2O <=> UDP-3-O-(3-hydroxytetradecanoyl)-D-glucosamine + Acetate (R04587, EC 3.5.1.108). Catalysed by UDP-3-O-[3-hydroxymyristoyl] N-acetylglucosamine deacetylase: JK151_15160.
3) UDP-3-O-(3-hydroxytetradecanoyl)-D-glucosamine => UDP-2,3-bis(3-hydroxytetradecanoyl)glucosamine. UDP-3-O-(3-hydroxytetradecanoyl)-D-glucosamine + (3R)-3-Hydroxytetradecanoyl-[acyl-carrier protein] <=> UDP-2,3-bis(3-hydroxytetradecanoyl)glucosamine + Acyl-carrier protein (R04550, EC 2.3.1.191). Catalysed by UDP-3-O-[3-hydroxymyristoyl] glucosamine N-acyltransferase: lpxD (JK151_11400).
4) UDP-2,3-bis(3-hydroxytetradecanoyl)glucosamine => Lipid X. UDP-2,3-bis(3-hydroxytetradecanoyl)glucosamine + H2O <=> UMP + Lipid X (R04549, EC 3.6.1.54). Catalysed by UDP-2,3-diacylglucosamine hydrolase: JK151_09745.
5) UDP-2,3-bis(3-hydroxytetradecanoyl)glucosamine + Lipid X => Lipid A disaccharide. UDP-2,3-bis(3-hydroxytetradecanoyl)glucosamine + Lipid X <=> UDP + Lipid A disaccharide (R04606, EC 2.4.1.182). Catalysed by lipid-A-disaccharide synthase: lpxB (JK151_11415).
6) Lipid A disaccharide => 2,3,2'3'-Tetrakis(3-hydroxytetradecanoyl)-D-glucosaminyl-1,6-beta-D-glucosamine 1,4'-bisphosphate. Reaction R04657.
7) 2,3,2'3'-Tetrakis(3-hydroxytetradecanoyl)-D-glucosaminyl-1,6-beta-D-glucosamine 1,4'-bisphosphate => 3-Deoxy-D-manno-octulosonyl-lipid IV(A). 2,3,2'3'-Tetrakis(3-hydroxytetradecanoyl)-D-glucosaminyl-1,6-beta-D-glucosamine 1,4'-bisphosphate + CMP-3-deoxy-D-manno-octulosonate <=> 3-Deoxy-D-manno-octulosonyl-lipid IV(A) + CMP (R04658, EC 2.4.99.12). Catalysed by 3-deoxy-D-manno-octulosonic-acid transferase: waaA (JK151_01220).
8) 3-Deoxy-D-manno-octulosonyl-lipid IV(A) => KDO2-lipid IVA. 3-Deoxy-D-manno-octulosonyl-lipid IV(A) + CMP-3-deoxy-D-manno-octulosonate <=> KDO2-lipid IVA + CMP (R05074, EC 2.4.99.13). Catalysed by 3-deoxy-D-manno-octulosonic-acid transferase: waaA.
9) KDO2-lipid IVA => Lauroyl-KDO2-lipid IV(A). Dodecanoyl-[acyl-carrier protein] + KDO2-lipid IVA <=> Lauroyl-KDO2-lipid IV(A) + Acyl-carrier protein (R05146, EC 2.3.1.241). Catalysed by Kdo2-lipid IVA lauroyltransferase/acyltransferase: JK151_01310, JK151_01315, JK151_03070.
10) Lauroyl-KDO2-lipid IV(A) => KDO2-lipid A. Reaction R05075.

Further reactions
KDO2-lipid A => (S)-2-Hydroxymyristate-modified lipid A. KDO2-lipid A + 2-Oxoglutarate + Oxygen <=> (S)-2-Hydroxymyristate-modified lipid A + Succinate + CO2 (R12210, EC 1.14.11.-). Catalysed by beta-hydroxylase: lpxO (JK151_20865).
Octadecanoyl-[acyl-carrier protein] + H. pylori KDO2-lipid IVA <=> Stearoyl-KDO2-lipid IVA + Acyl-carrier protein (R12193, EC 2.3.1.-). Catalysed by Kdo2-lipid IVA lauroyltransferase/acyltransferase: JK151_01310, JK151_01315, JK151_03070.
3-Deoxy-D-manno-octulosonyl-lipid IV(A) + CMP-3-deoxy-D-manno-octulosonate <=> Di[3-deoxy-D-manno-octulosonyl]-lipid IV(A) + CMP (R06285, EC 2.4.99.13). Catalysed by 3-deoxy-D-manno-octulosonic-acid transferase: waaA.

Other genes on the map
waaC (JK151_01215): lipopolysaccharide heptosyltransferase I [K02841; EC 2.4.99.23]
waaF (JK151_05590): lipopolysaccharide heptosyltransferase II [K02843; EC 2.4.99.24]
JK151_08540: O-antigen ligase family protein [K02847; EC 2.4.99.26]
